Organism: Paraburkholderia acidiphila. Proteins placed by automatic annotation (unreviewed entries).

Member: ribonucleoside-diphosphate reductase (EC 1.17.4.1). Genes: FAZ97_12195 (A0A7Z2J8T6), FAZ97_12190 (A0A7Z2JA54)
  a 2'-deoxyribonucleoside 5'-diphosphate + [thioredoxin]-disulfide + H2O = a ribonucleoside 5'-diphosphate + [thioredoxin]-dithiol [RHEA:23252]

Pathway: DNA replication (genetic information processing) in Paraburkholderia acidiphila.
